A KEGG organism pathway
Organism: Sphaerospermopsis torques-reginae (Prokaryotes > Bacteria > Cyanobacteriota > Sphaerospermopsis)
Derived from the reference map by orthology, which does not show that the pathway is active here.
Only part of this genome's gene assignments is listed here.

## Interactions and regulation (reference wiring, genes placed by orthology)
  nifS/K2F26_07030 [iscS]/K2F26_23290 [iscS] activates K2F26_06385 [TST]/K2F26_06765 [TST].
  nifS/K2F26_07030 [iscS]/K2F26_23290 [iscS] activates moeB.

## Genes
  mnmA (K2F26_10595): tRNA 2-thiouridine(34) synthase MnmA [K00566; EC 2.8.1.13]
  K2F26_06385: sulfurtransferase [K01011; EC 2.8.1.1, 2.8.1.2]
  K2F26_06765: sulfurtransferase [K01011; EC 2.8.1.1, 2.8.1.2]
  thiS (K2F26_22145): sulfur carrier protein [K03154]
  K2F26_00675: molybdenum cofactor biosynthesis protein MoaE [K03635; EC 2.8.1.12]
  moaC (K2F26_10380): cyclic pyranopterin monophosphate synthase MoaC [K03637; EC 4.6.1.17]
  K2F26_07875: MogA/MoaB family molybdenum cofactor biosynthesis protein [K03638; EC 2.7.7.75]
  moaA (K2F26_22820): GTP 3',8-cyclase MoaA [K03639; EC 4.1.99.22]
  K2F26_07030: cysteine desulfurase [K04487; EC 2.8.1.7]
  nifS (K2F26_20940): cysteine desulfurase NifS [K04487; EC 2.8.1.7]
  K2F26_23290: IscS subfamily cysteine desulfurase [K04487; EC 2.8.1.7]
  moeB (K2F26_18140): molybdopterin-synthase adenylyltransferase MoeB [K21147; EC 2.7.7.80, 2.7.7.-, 2.8.1.11, 2.8.1.-]

The pathway described above: Sulfur relay system - Sphaerospermopsis torques-reginae
KEGG pathway stoq04122
Class: Genetic Information Processing > Folding, sorting and degradation

Ubiquitin and ubiquitin-like proteins (Ubls) are signalling messengers that control many cellular functions, such as cell proliferation, apoptosis, and DNA repair. It is suggested that Ub-protein modification evolved from prokaryotic sulfurtransfer systems. Molybdenum cofactor (Moco) and thiamin are sulfur-containing cofactors whose biosynthesis includes a key sulfur transfer step that uses unique sulfur carrier proteins, MoaD and ThiS. Ubiquitin, MoaD, and ThiS are all structurally related proteins whose C-termini are activated through adenylation by homologous E1-like enzymes. s2T biosynthesis may share similar chemistry with Moco and thiamin synthesis. In Saccharomyces cerevisiae, Urm1 and Uba4 function as part of a ubl protein conjugation system, though they have sequence homology to bacterial sulfur-transfer enzymes and the ability to function in sulfur transfer.
